Organism: Roseateles oligotrophus. Proteins placed by automatic annotation (unreviewed entries).

Sub-pathway: phosphatidylglycerol from CDP-diacylglycerol
Step 2 of 2: phosphatidylglycerophosphatase (EC 3.1.3.27). Genes: HNP55_001355 (A0A840L3Q6)
  a 1,2-diacyl-sn-glycero-3-phospho-(1'-sn-glycero-3'-phosphate) + H2O = a 1,2-diacyl-sn-glycero-3-phospho-(1'-sn-glycerol) + phosphate [RHEA:33751]

Pathway: phosphatidylglycerol biosynthesis (phospholipid metabolism) in Roseateles oligotrophus.
